MapMan bin: Cell cycle organisation > DNA replication > preinitiation > MCM replicative DNA helicase complex > component MCM5
Species: Glycine max
Database: MapMan bin assignment (PLAZA 5.0)
Identifier: 13.2.1.2.4
Parent bin: Cell cycle organisation > DNA replication > preinitiation > MCM replicative DNA helicase complex

Genes assigned to this bin (2):
- LOC100779483 (DNA replication licensing factor MCM5)
- LOC100800649 (DNA replication licensing factor MCM5)
